One subsystem of AGORA2 Bifidobacterium adolescentis ERR2230077, a genome-scale metabolic model of Bifidobacterium adolescentis ERR2230077, version 2.01: 10 reactions and 9 genes.

1. NAD Kinase, EC 2.7.1.23
   ATP + NAD+ => ADP + H+ + NADP+  (cytosol)
   Genes: ERR2230077.contigs.RAST.CDS.1733

2. NAD kinase (dTTP), EC 2.7.1.23
   dTTP + NAD+ => dTDP + H+ + NADP+  (cytosol)
   Genes: ERR2230077.contigs.RAST.CDS.1733

3. nicotinamidase, EC 3.5.1.19
   H2O + Nicotinamide => Nicotinate + Ammonium  (cytosol)
   Genes: ERR2230077.contigs.RAST.CDS.1672 or ERR2230077.contigs.RAST.CDS.1671

4. NAPRTase, EC 2.4.2.11
   H+ + Nicotinate + 5-Phospho-alpha-D-ribose 1-diphosphate => Nicotinate D-ribonucleotide + Diphosphate  (cytosol)
   Genes: ERR2230077.contigs.RAST.CDS.991

5. Nicotinate-Nucleotide Adenylyltransferase, EC 2.7.7.1, 2.7.7.18
   ATP + H+ + Nicotinate D-ribonucleotide => Deamino-NAD+ + Diphosphate  (cytosol)
   Genes: ERR2230077.contigs.RAST.CDS.1723

6. NAD synthase (nh3), EC 6.3.1.5, 6.3.5.1
   ATP + Deamino-NAD+ + Ammonium => AMP + H+ + NAD+ + Diphosphate  (cytosol)
   Genes: ERR2230077.contigs.RAST.CDS.664

7. NAD Synthase (Glutamine-Hydrolysing), EC 6.3.5.1
   ATP + Deamino-NAD+ + L-glutamine + H2O => AMP + L-glutamate + H+ + NAD+ + Diphosphate  (cytosol)
   Genes: ERR2230077.contigs.RAST.CDS.664

8. Nicotinate-nucleotide dimethylbenzimidazole phosphoribosyltransferase, EC 2.4.2.21
   5,6-Dimethylbenzimidazole + Nicotinate D-ribonucleotide => N1-(5-Phospho-alpha-D-ribosyl)-5,6-dimethylbenzimidazole + H+ + Nicotinate  (cytosol)

9. NAD(P) transhydrogenase (B-specific), EC 1.6.1.1
   NAD+ + NADPH <=> NADH + NADP+  (cytosol)
   Genes: (ERR2230077.contigs.RAST.CDS.1536 or ERR2230077.contigs.RAST.CDS.1537) or ERR2230077.contigs.RAST.CDS.1538

10. NAD(P) transhydrogenase, EC 1.6.1.1
   2 H+ [extracellular space] + NADH [cytosol] + NADP+ [cytosol] => 2 H+ [cytosol] + NAD+ [cytosol] + NADPH [cytosol]
   Genes: (ERR2230077.contigs.RAST.CDS.1537 or ERR2230077.contigs.RAST.CDS.1536) and ERR2230077.contigs.RAST.CDS.1538

Genes: ERR2230077.contigs.RAST.CDS.1733, ERR2230077.contigs.RAST.CDS.664, ERR2230077.contigs.RAST.CDS.991, ERR2230077.contigs.RAST.CDS.1672, ERR2230077.contigs.RAST.CDS.1671, ERR2230077.contigs.RAST.CDS.1723, ERR2230077.contigs.RAST.CDS.1536, ERR2230077.contigs.RAST.CDS.1537, ERR2230077.contigs.RAST.CDS.1538

Subsystem: NAD metabolism